A KEGG organism pathway
Organism: Seriola lalandi dorsalis (Yellowtail amberjack) (Eukaryotes > Animals > Fishes > other Teleostei)
Genes are placed on KEGG's reference pathway by orthology. The organism may not use every step.

Reaction sequence 1:
1. Lactosylceramide => GM3. CMP-N-acetylneuraminate + Lactosylceramide <=> CMP + GM3 (R05937, EC 2.4.3.9). Catalysed by lactosylceramide alpha-2,3-sialyltransferase (sialyltransferase 9): st3gal5 (111667589).
2. GM3 => GD3. CMP-N-acetylneuraminate + GM3 <=> CMP + GD3 (R05940, EC 2.4.3.8). Catalysed by alpha-N-acetylneuraminate alpha-2,8-sialyltransferase (sialyltransferase 8A): st8sia1 (111671912).
3. GD3 => GT3. CMP-N-acetylneuraminate + GD3 <=> CMP + GT3 (R05947, EC 2.4.3.8). Catalysed by alpha-N-acetyl-neuraminate alpha-2,8-sialyltransferase (sialyltransferase 8E): st8sia5 (111656788); alpha-N-acetylneuraminate alpha-2,8-sialyltransferase (sialyltransferase 8A): st8sia1.

Further reactions:
- Lactosylceramide => GA2. UDP-N-acetyl-D-galactosamine + Lactosylceramide <=> UDP + GA2 (R05938, EC 2.4.1.92). Catalysed by (N-Acetylneuraminyl)-galactosylglucosylceramide N-acetylgalactosaminyltransferase: b4galnt1b (111667834), b4galnt1a (111668982).
- GA2 => Asialo-GM1. UDP-D-galactose + GA2 <=> UDP + Asialo-GM1 (R05956, EC 2.4.1.62). Catalysed by ganglioside galactosyltransferase: b3galt4 (111667144).
- Asialo-GM1 => GM1b. CMP-N-acetylneuraminate + Asialo-GM1 <=> CMP + GM1b (R05957, EC 2.4.3.2). Catalysed by beta-galactoside alpha-2,3-sialyltransferase (sialyltransferase 4A): 111671475; beta-galactoside alpha-2,3-sialyltransferase (sialyltransferase 4B): st3gal2 (111651585).
- GM1b => GD1c. CMP-N-acetylneuraminate + GM1b <=> CMP + GD1c (R05958). Catalysed by alpha-N-acetyl-neuraminate alpha-2,8-sialyltransferase (sialyltransferase 8E): st8sia5.
- GM1b => GD1a. CMP-N-acetylneuraminate + GM1b <=> CMP + GD1a (R05959, EC 2.4.3.7). Catalysed by N-acetylgalactosaminide alpha-2,6-sialyltransferase (sialyltransferase 7C): st6galnac3 (111668378); N-acetylgalactosaminide alpha-2,6-sialyltransferase (sialyltransferase 7D): st6galnac4 (111668031); N-acetylgalactosaminide alpha-2,6-sialyltransferase (sialyltransferase 7E): st6galnac5b (111656367), st6galnac5a (111658405); N-acetylgalactosaminide alpha-2,6-sialyltransferase (sialyltransferase 7F): st6galnac6 (111668058).
- GM3 => GM2. UDP-N-acetyl-D-galactosamine + GM3 <=> UDP + GM2 (R05939, EC 2.4.1.92). Catalysed by (N-Acetylneuraminyl)-galactosylglucosylceramide N-acetylgalactosaminyltransferase: b4galnt1b, b4galnt1a.
- GM2 => GM1. UDP-D-galactose + GM2 <=> UDP + GM1 (R05941, EC 2.4.1.62). Catalysed by ganglioside galactosyltransferase: b3galt4.
- GM1 => GD1a. CMP-N-acetylneuraminate + GM1 <=> CMP + GD1a (R05942, EC 2.4.3.2). Catalysed by beta-galactoside alpha-2,3-sialyltransferase (sialyltransferase 4A): 111671475; beta-galactoside alpha-2,3-sialyltransferase (sialyltransferase 4B): st3gal2.
- GD1a => GT1a. CMP-N-acetylneuraminate + GD1a <=> CMP + GT1a (R05943, EC 2.4.3.-). Catalysed by alpha-N-acetyl-neuraminate alpha-2,8-sialyltransferase (sialyltransferase 8E): st8sia5.
- GD1a => GT1aalpha. CMP-N-acetylneuraminate + GD1a <=> CMP + GT1aalpha (R05945). Catalysed by N-acetylgalactosaminide alpha-2,6-sialyltransferase (sialyltransferase 7F): st6galnac6.
- GM1 => GM2. GM1 + H2O <=> GM2 + D-Galactose (R06010, EC 3.2.1.23). Catalysed by beta-galactosidase: glb1 (111670397).
- GM2 => GM3. GM2 + H2O <=> GM3 + N-Acetyl-D-galactosamine (R06004, EC 3.2.1.52). Catalysed by hexosaminidase: 111653965, hexb (111666815), hexa (111667026).
- GD3 => GD2. UDP-N-acetyl-D-galactosamine + GD3 <=> UDP + GD2 (R05946, EC 2.4.1.92). Catalysed by (N-Acetylneuraminyl)-galactosylglucosylceramide N-acetylgalactosaminyltransferase: b4galnt1b, b4galnt1a.
- GD2 => GD1b. UDP-D-galactose + GD2 <=> UDP + GD1b (R05948, EC 2.4.1.62). Catalysed by ganglioside galactosyltransferase: b3galt4.
- GD1b => GT1b. CMP-N-acetylneuraminate + GD1b <=> CMP + GT1b (R05949, EC 2.4.3.2). Catalysed by beta-galactoside alpha-2,3-sialyltransferase (sialyltransferase 4A): 111671475; beta-galactoside alpha-2,3-sialyltransferase (sialyltransferase 4B): st3gal2.
- GT1b => GQ1b. CMP-N-acetylneuraminate + GT1b <=> CMP + GQ1b (R05950, EC 2.4.99.-). Catalysed by alpha-N-acetyl-neuraminate alpha-2,8-sialyltransferase (sialyltransferase 8E): st8sia5.
- GT1b => GQ1balpha. CMP-N-acetylneuraminate + GT1b <=> CMP + GQ1balpha (R05951). Catalysed by N-acetylgalactosaminide alpha-2,6-sialyltransferase (sialyltransferase 7F): st6galnac6.
- GT3 => GT2. UDP-N-acetyl-D-galactosamine + GT3 <=> UDP + GT2 (R05952, EC 2.4.1.92). Catalysed by (N-Acetylneuraminyl)-galactosylglucosylceramide N-acetylgalactosaminyltransferase: b4galnt1b, b4galnt1a.
- GT2 => GT1c. UDP-D-galactose + GT2 <=> UDP + GT1c (R05953, EC 2.4.1.62). Catalysed by ganglioside galactosyltransferase: b3galt4.

Other genes on the map:
- slc33a1 (111654554): MFS transporter, PAT family, solute carrier family 33 (acetyl-CoA transportor), member 1 [K03372; EC 2.3.1.-]

Name of this pathway: Glycosphingolipid biosynthesis - ganglio series - Seriola lalandi dorsalis (Yellowtail amberjack)
KEGG pathway slal00604
Class: Metabolism > Glycan biosynthesis and metabolism

Modules complete in this genome:
- Glycosphingolipid biosynthesis, ganglio series, LacCer => GT3 (M00069)
